Methionine biosynthesis in Chryseolinea soli KIS68-18

Genome GCF_003589925.1 (Bacteroidota); 8 of 10 orthologous groups present.

- ThrA, Homoserine dehydrogenase (COG0460; EC 1.1.1.3): D4L85_RS12255 (WP_119754573.1, 419 aa), D4L85_RS27195 (WP_119757263.1, 815 aa)
- MetC, Cystathionine gamma-synthase (COG0626; EC 2.5.1.48): D4L85_RS07900 (WP_119753818.1, 377 aa), D4L85_RS13610 (WP_119754814.1, 392 aa), D4L85_RS14485 (WP_119754965.1, 381 aa)
- MET2, Homoserine O-acetyltransferase (COG2021; EC 2.3.1.31): D4L85_RS12260 (WP_119754574.1, 350 aa)
- MET17, O-acetylhomoserine sulfhydrylase (COG2873; EC 2.5.1.49): D4L85_RS12265 (WP_119754575.1, 440 aa), D4L85_RS23025 (WP_119756517.1, 392 aa)
- MetE, Methionine synthase II (cobalamin-independent) (COG0620; EC 2.1.1.14): D4L85_RS02625 (WP_119752862.1, 771 aa), D4L85_RS30270 (WP_119757865.1, 354 aa)
- MetH1, Methionine synthase I (cobalamin-dependent), methyltransferase domain (COG0646; EC 2.1.1.13): D4L85_RS20680 (WP_228450552.1, 340 aa)
- MetH2, Methionine synthase I, cobalamin-binding domain (COG1410; EC 2.1.1.13): D4L85_RS20685 (WP_228450554.1, 892 aa)
- MetK, S-adenosylmethionine synthetase (COG0192; EC 2.5.1.6): D4L85_RS09065 (WP_119754024.1, 418 aa)
Not found in this genome: MetA (COG1897), MetK2 (COG1812)
